Organism: Pisum sativum
Source: MapMan bin assignment (PLAZA 5.0)

Genes assigned to this bin (2):
- Psat0s5800g0080
- Psat7g211000

MapMan bin: Solute transport > carrier-mediated transport > MFS superfamily > SP family > hexose transporter (VGT)
Identifier: 24.2.2.1.2
Parent bin: Solute transport > carrier-mediated transport > MFS superfamily > SP family
